Organism: Methylacidiphilum kamchatkense Kam1, genome GCF_007475525.1 (Verrucomicrobiota); 1 of 12 orthologous groups of one pathway present.

- TadD, Flp/Tad pilus assembly pilotin TadD, contains TPR repeats (COG5010): kam1_RS01350 (WP_235277594.1, 638 aa), kam1_RS04765 (WP_143958282.1, 565 aa), kam1_RS06715 (WP_244946004.1, 371 aa), kam1_RS07130 (WP_052250369.1, 465 aa)
Not found in this genome: CpaA (COG4960), CpaB (COG3745), CpaC (COG4964), CpaE (COG4963), CpaF (COG4962), Flp (COG3847), RcpB (COG6008), TadB (COG4965), TadC (COG2064), TadE (COG4961), TadF (COG6007)

Pathway or system: Flp/Tad pili.
